Nicotinate and nicotinamide metabolism - Marinibacterium anthonyi
KEGG pathway manh00760
Organism: Marinibacterium anthonyi (Prokaryotes > Bacteria > Alphaproteobacteria > Marinibacterium)
Projected from a reference pathway through KEGG orthologs, so not all of it need apply to this organism.
Class: Metabolism > Metabolism of cofactors and vitamins

NAD biosynthesis, aspartate => quinolinate => NAD (module M00115, partly present):
1) L-Aspartate => Iminoaspartate. L-Aspartate + NAD+ <=> Iminoaspartate + NADH + H+ (R07410, EC 1.4.1.21). Catalysed by aspartate dehydrogenase: LA6_005761. Alternatively: L-Aspartate + NADP+ <=> Iminoaspartate + NADPH + H+ (R07407, EC 1.4.1.21). Catalysed by aspartate dehydrogenase: LA6_005761.
2) Iminoaspartate => Quinolinate. Reaction R04292. No gene is listed for this step.
3) Quinolinate => Nicotinate D-ribonucleotide. Reaction R03348. No gene is listed for this step.
4) Nicotinate D-ribonucleotide <=> Deamino-NAD+. ATP + Nicotinate D-ribonucleotide <=> Diphosphate + Deamino-NAD+ (R03005, EC 2.7.7.18). Catalysed by nicotinate-nucleotide adenylyltransferase: nadD (LA6_001069).
5) Deamino-NAD+ => NAD+. ATP + Deamino-NAD+ + Ammonia <=> AMP + Diphosphate + NAD+ (R00189, EC 6.3.1.5). Catalysed by NAD+ synthase: nadE (LA6_001047).

Nicotinate degradation, nicotinate => fumarate (module M00622, partly present):
1) Nicotinate => 6-Hydroxynicotinate. Nicotinate + H2O + 2 Ferricytochrome <=> 6-Hydroxynicotinate + 2 Ferrocytochrome + 2 H+ (R09473, EC 1.17.2.1). Catalysed by nicotinate dehydrogenase subunit A: nicA (LA6_006293); nicotinate dehydrogenase subunit B: nicB_2 (LA6_006294).
2) 6-Hydroxynicotinate => 2,5-Dihydroxypyridine. Reaction R08764. No gene is listed for this step.
3) 2,5-Dihydroxypyridine => N-Formylmaleamic acid. Reaction R09125. No gene is listed for this step.
4) N-Formylmaleamic acid => Maleamate. Reaction R09126. No gene is listed for this step.
5) Maleamate => Maleic acid. Maleic acid + Ammonia <=> Maleamate + H2O (R03540, EC 3.5.1.107). Catalysed by maleamate amidohydrolase: nicF_2 (LA6_004940).
6) Maleic acid <=> Fumarate (R01087, EC 5.2.1.1). Catalysed by maleate isomerase: LA6_005171.

Further reactions:
  Succinate semialdehyde => Succinate. Succinate semialdehyde + NAD+ + H2O <=> Succinate + NADH + H+ (R00713, EC 1.2.1.16). Catalysed by succinate-semialdehyde dehydrogenase / glutarate-semialdehyde dehydrogenase: gabD (LA6_000436).
  Succinate semialdehyde => Succinate. Succinate semialdehyde + NADP+ + H2O <=> Succinate + NADPH + H+ (R00714, EC 1.2.1.16, 1.2.1.79). Catalysed by succinate-semialdehyde dehydrogenase / glutarate-semialdehyde dehydrogenase: gabD.
  Nicotinate D-ribonucleotide <=> Nicotinate. Nicotinate D-ribonucleotide + Diphosphate + ADP + Orthophosphate <=> Nicotinate + 5-Phospho-alpha-D-ribose 1-diphosphate + ATP + H2O + H+ (R01724, EC 6.3.4.21). Catalysed by nicotinate phosphoribosyltransferase: pncB (LA6_005225).
  Nicotinate D-ribonucleotide => Nicotinate D-ribonucleoside. Nicotinate D-ribonucleotide + H2O <=> Nicotinate D-ribonucleoside + Orthophosphate (R03346, EC 3.1.3.5). Catalysed by 5'/3'-nucleotidase: surE (LA6_003514); 5'-nucleotidase / UDP-sugar diphosphatase: yfkN_3 (LA6_003784).
  Nicotinate D-ribonucleoside <=> Nicotinate. Nicotinate D-ribonucleoside + Orthophosphate <=> Nicotinate + alpha-D-Ribose 1-phosphate + H+ (R02295, EC 2.4.2.1). Catalysed by purine-nucleoside phosphorylase: deoD (LA6_001000).
  Deamino-NAD+ => Nicotinate D-ribonucleotide. Deamino-NAD+ + H2O <=> AMP + Nicotinate D-ribonucleotide (R03004, EC 3.6.1.22, 3.6.1.9). Catalysed by NAD+ diphosphatase: nudC (LA6_000619); nucleoside triphosphate diphosphatase: mazG (LA6_003350).
  Nicotinamide => Nicotinate. Nicotinamide + H2O <=> Nicotinate + Ammonia (R01268, EC 3.5.1.19). Catalysed by nicotinamidase/pyrazinamidase: LA6_005223.
  NAD+ => Nicotinamide D-ribonucleotide. NAD+ + H2O <=> AMP + Nicotinamide D-ribonucleotide (R00103, EC 3.6.1.22, 3.6.1.9). Catalysed by NAD+ diphosphatase: nudC; nucleoside triphosphate diphosphatase: mazG.
  Nicotinamide D-ribonucleotide <=> NAD+. ATP + Nicotinamide D-ribonucleotide <=> Diphosphate + NAD+ (R00137, EC 2.7.7.18). Catalysed by nicotinate-nucleotide adenylyltransferase: nadD.
  NAD+ => NADP+. ATP + NAD+ <=> ADP + NADP+ (R00104, EC 2.7.1.23). Catalysed by NAD+ kinase: ppnK (LA6_003817).
  NAD+ => Nicotinamide. NAD+ + Histone N6-acetyl-L-lysine + H2O <=> Nicotinamide + Histone-L-lysine + O-Acetyl-ADP-ribose + H+ (R10633, EC 2.3.1.286). Catalysed by NAD-dependent protein deacetylase/lipoamidase: cobB_1 (LA6_003828).
  NAD+ => Nicotinamide. NAD+ + Protein N6-acetyl-L-lysine + H2O <=> Nicotinamide + Protein lysine + O-Acetyl-ADP-ribose + H+ (R10634, EC 2.3.1.286). Catalysed by NAD-dependent protein deacetylase/lipoamidase: cobB_1.
  NAD+ <=> NADP+. NADPH + NAD+ + H+ <=> NADP+ + NADH + H+ (R13176, EC 7.1.1.1). Catalysed by proton-translocating NAD(P)+ transhydrogenase subunit beta: pntB (LA6_003587).
  Nicotinamide D-ribonucleotide => Nicotinate D-ribonucleotide. Nicotinamide D-ribonucleotide + H2O <=> Nicotinate D-ribonucleotide + Ammonia (R02322, EC 3.5.1.42). Catalysed by nicotinamide-nucleotide amidase: pncC_2 (LA6_002786).
  Nicotinamide D-ribonucleotide => Nicotinamide-beta-riboside. Nicotinamide D-ribonucleotide + H2O <=> Nicotinamide-beta-riboside + Orthophosphate (R02323, EC 3.1.3.5). Catalysed by 5'/3'-nucleotidase: surE; 5'-nucleotidase / UDP-sugar diphosphatase: yfkN_3.
  Nicotinamide-beta-riboside <=> Nicotinamide. Nicotinamide-beta-riboside + Orthophosphate <=> Nicotinamide + alpha-D-Ribose 1-phosphate (R02294, EC 2.4.2.1). Catalysed by purine-nucleoside phosphorylase: deoD.
